L-arabinan degradation in Devosia insulae DS-56

Class: Glycan metabolism. Proteins placed by automatic annotation (unreviewed entries).

Other members. Genes: VW23_014935 (A0A1E5XSZ8)
